A KEGG organism pathway
Organism: Nitrospirillum viridazoti (Prokaryotes > Bacteria > Alphaproteobacteria > Nitrospirillum)
Derived from the reference map by orthology, which does not show that the pathway is active here.

## Reaction sequence 1 (genes listed for only part of it)
(1) Hydroxyproline <=> cis-4-Hydroxy-D-proline (R03296, EC 5.1.1.8). Catalysed by 4-hydroxyproline epimerase: Y958_11900.
(2) cis-4-Hydroxy-D-proline => 1-Pyrroline-4-hydroxy-2-carboxylate. Reaction R11428. No gene is listed for this step.
(3) 1-Pyrroline-4-hydroxy-2-carboxylate => 2,5-Dioxopentanoate. 1-Pyrroline-4-hydroxy-2-carboxylate + H2O <=> 2,5-Dioxopentanoate + Ammonia (R02280, EC 3.5.4.22). Catalysed by 1-pyrroline-4-hydroxy-2-carboxylate deaminase: Y958_11895.
(4) 2,5-Dioxopentanoate => 2-Oxoglutarate. 2,5-Dioxopentanoate + NADP+ + H2O <=> 2-Oxoglutarate + NADPH + H+ (R00264, EC 1.2.1.26). Catalysed by 2,5-dioxopentanoate dehydrogenase: Y958_16050.

## Further reactions
D-Arginine => 5-Guanidino-2-oxopentanoate. D-Arginine + Acceptor + H2O <=> 5-Guanidino-2-oxopentanoate + Ammonia + Reduced acceptor (R11018, EC 1.4.99.6). Catalysed by D-arginine dehydrogenase: Y958_15890, Y958_26370.
D-Ornithine <=> 5-Amino-2-oxopentanoic acid. D-Ornithine + 2-Oxo acid <=> 5-Amino-2-oxopentanoic acid + D-Amino acid (R02459, EC 2.6.1.21). Catalysed by D-alanine transaminase: Y958_07795.
D-Arginine <=> 5-Guanidino-2-oxopentanoate. D-Arginine + 2-Oxo acid <=> 5-Guanidino-2-oxopentanoate + D-Amino acid (R02924, EC 2.6.1.21). Catalysed by D-alanine transaminase: Y958_07795.
L-Arginine <=> D-Arginine (R00567, EC 5.1.1.10). Catalysed by amino-acid racemase: Y958_20930.
L-Alanine <=> D-Alanine (R00401, EC 5.1.1.1). Catalysed by alanine racemase: alr (Y958_16995).
D-Alanine <=> Pyruvate. D-Alanine + 2-Oxoglutarate <=> Pyruvate + D-Glutamate (R01148, EC 2.6.1.21). Catalysed by D-alanine transaminase: Y958_07795.
D-Alanine => D-Alanyl-D-alanine. ATP + 2 D-Alanine <=> ADP + Orthophosphate + D-Alanyl-D-alanine (R01150, EC 6.3.2.4). Catalysed by D-alanine-D-alanine ligase: Y958_10030.
D-Alanine <=> Pyruvate. D-Amino acid + Pyruvate <=> 2-Oxo acid + D-Alanine (R01344, EC 2.6.1.21). Catalysed by D-alanine transaminase: Y958_07795.
L-Glutamine <=> D-Glutamine (R00579, EC 5.1.1.10). Catalysed by amino-acid racemase: Y958_20930.
D-Glutamine => D-Glutamate. D-Glutamine + H2O <=> D-Glutamate + Ammonia (R01579, EC 3.5.1.2). Catalysed by glutaminase: Y958_08240, Y958_15415; phosphoribosylformylglycinamidine synthase subunit PurQ / glutaminase: Y958_06570.
D-Glutamate => UDP-N-acetylmuramoyl-L-alanyl-D-glutamate. ATP + UDP-N-acetylmuramoyl-L-alanine + D-Glutamate <=> ADP + Orthophosphate + UDP-N-acetylmuramoyl-L-alanyl-D-glutamate (R02783, EC 6.3.2.9). Catalysed by UDP-N-acetylmuramoylalanine--D-glutamate ligase: Y958_10005.
N-Acetyl-D-glutamate <=> N-Acetyl-L-glutamate (R13097, EC 5.1.1.25). Catalysed by L-Ala-D/L-Glu epimerase / N-acetyl-D-glutamate racemase: Y958_03750, Y958_29615.
L-Glutamate <=> D-Glutamate (R00260, EC 5.1.1.3). Catalysed by glutamate racemase: murI (Y958_01105).
L-Serine <=> D-Serine (R00589, EC 5.1.1.10). Catalysed by amino-acid racemase: Y958_20930.
L-Ornithine <=> D-Ornithine (R00672, EC 5.1.1.10). Catalysed by amino-acid racemase: Y958_20930.
D-Phenylalanine => Phenylpyruvate. D-Phenylalanine + H2O + Quinone <=> Phenylpyruvate + Ammonia + Hydroquinone (R01374, EC 1.4.5.1). Catalysed by D-amino-acid dehydrogenase: Y958_14590.
D-Phenylalanine <=> Phenylpyruvate. D-Phenylalanine + 2-Oxoglutarate <=> Phenylpyruvate + D-Glutamate (R01582, EC 2.6.1.21). Catalysed by D-alanine transaminase: Y958_07795.
L-Cysteine <=> D-Cysteine (R00903, EC 5.1.1.10). Catalysed by amino-acid racemase: Y958_20930.
LL-2,6-Diaminoheptanedioate <=> meso-2,6-Diaminoheptanedioate (R02735, EC 5.1.1.7). Catalysed by diaminopimelate epimerase: Y958_10985.
meso-2,6-Diaminoheptanedioate => L-Lysine. meso-2,6-Diaminoheptanedioate <=> L-Lysine + CO2 (R00451, EC 4.1.1.20). Catalysed by diaminopimelate decarboxylase: lysA (Y958_02380).
L-Lysine <=> D-Lysine (R00460, EC 5.1.1.10). Catalysed by amino-acid racemase: Y958_20930.
D-Lysine => 6-Amino-2-oxohexanoate. D-Lysine + 2-Oxo acid <=> 6-Amino-2-oxohexanoate + D-Amino acid (R02851, EC 2.6.1.21). Catalysed by D-alanine transaminase: Y958_07795.

Name of this pathway: D-Amino acid metabolism - Nitrospirillum viridazoti
KEGG pathway nao00470
Class: Metabolism > Metabolism of other amino acids
